# Protein homeostasis > autophagy > phagophore expansion > membrane shuttling > ATG9-2-18 membrane-recruiting complex

Organism: Spirodela polyrhiza
Source: MapMan bin assignment (PLAZA 5.0)

Protein homeostasis > autophagy > phagophore expansion > membrane shuttling > ATG9-2-18 membrane-recruiting complex > component ATG9 (1):
- Spipo3G0077900

Protein homeostasis > autophagy > phagophore expansion > membrane shuttling > ATG9-2-18 membrane-recruiting complex > component ATG2 (1):
Spipo1G0109900

Protein homeostasis > autophagy > phagophore expansion > membrane shuttling > ATG9-2-18 membrane-recruiting complex > component ATG18 (6):
Spipo1G0122600, Spipo22G0007200, Spipo22G0012500, Spipo3G0045800, Spipo8G0010200, Spipo9G0049700

Identifier: 19.3.3.5.1
Parent bin: Protein homeostasis > autophagy > phagophore expansion > membrane shuttling
Child terms with annotated genes: Protein homeostasis > autophagy > phagophore expansion > membrane shuttling > ATG9-2-18 membrane-recruiting complex > component ATG9 (1); Protein homeostasis > autophagy > phagophore expansion > membrane shuttling > ATG9-2-18 membrane-recruiting complex > component ATG2 (1); Protein homeostasis > autophagy > phagophore expansion > membrane shuttling > ATG9-2-18 membrane-recruiting complex > component ATG18 (6)
